L-threonine biosynthesis in Roseovarius bejariae

Class: Amino-acid biosynthesis. Proteins placed by automatic annotation (unreviewed entries).

Sub-pathway: L-threonine from L-aspartate
Step 1 of 5: aspartate kinase (EC 2.7.2.4). Genes: FDP25_01495 (A0A844CKU6)
  L-aspartate + ATP = 4-phospho-L-aspartate + ADP [RHEA:23776]
Step 2 of 5: aspartate-semialdehyde dehydrogenase (EC 1.2.1.11). Genes: asd (FDP25_05650, A0A844CZ57)
  L-aspartate 4-semialdehyde + phosphate + NADP(+) = 4-phospho-L-aspartate + NADPH + H(+) [RHEA:24284]
Step 5 of 5: threonine synthase (EC 4.2.3.1). Genes: FDP25_12095 (A0A844D2U9)
  O-phospho-L-homoserine + H2O = L-threonine + phosphate [RHEA:10840]

Not placed at a step:
Other members. Genes: FDP25_03790 (A0A844D077)
